A KEGG organism pathway
Organism: Phycodurus eques (leafy seadragon) (Eukaryotes > Animals > Fishes > other Teleostei)
Derived from the reference map by orthology, which does not show that the pathway is active here.

Reaction sequence 1
1. trans,trans-Farnesyl diphosphate => Presqualene diphosphate. 2 trans,trans-Farnesyl diphosphate <=> Diphosphate + Presqualene diphosphate (R00702, EC 2.5.1.21). Catalysed by farnesyl-diphosphate farnesyltransferase: fdft1 (133416805).
2. Presqualene diphosphate => Squalene. Presqualene diphosphate + NADPH + H+ <=> Diphosphate + Squalene + NADP+ (R02872, EC 2.5.1.21). Catalysed by farnesyl-diphosphate farnesyltransferase: fdft1.
3. Squalene => (S)-2,3-Epoxysqualene. Squalene + Oxygen + [Reduced NADPH---hemoprotein reductase] <=> (S)-2,3-Epoxysqualene + [Oxidized NADPH---hemoprotein reductase] + H2O (R02874, EC 1.14.14.17). Catalysed by squalene monooxygenase: sqlea (133401157).
4. (S)-2,3-Epoxysqualene <=> Lanosterol (R03199, EC 5.4.99.7). Catalysed by lanosterol synthase: lss (133410738).
5. Lanosterol => 4,4-Dimethyl-5alpha-cholesta-8,14,24-trien-3beta-ol. Lanosterol + 3 [Reduced NADPH---hemoprotein reductase] + 3 Oxygen <=> 4,4-Dimethyl-5alpha-cholesta-8,14,24-trien-3beta-ol + Formate + 3 [Oxidized NADPH---hemoprotein reductase] + 4 H2O (R05640, EC 1.14.14.154). Catalysed by sterol 14alpha-demethylase: cyp51a1 (133396184).
6. 4,4-Dimethyl-5alpha-cholesta-8,14,24-trien-3beta-ol => 14-Demethyllanosterol. 14-Demethyllanosterol + NADP+ <=> 4,4-Dimethyl-5alpha-cholesta-8,14,24-trien-3beta-ol + NADPH + H+ (R05639, EC 1.3.1.70). Catalysed by Delta14-sterol reductase: tm7sf2 (133415816); Delta14-sterol reductase (lamin-B receptor): lbr (133416641).
7. 14-Demethyllanosterol => 4alpha-Methylzymosterol-4-carboxylate. 14-Demethyllanosterol + 6 Ferrocytochrome b5 + 3 Oxygen + 6 H+ <=> 4alpha-Methylzymosterol-4-carboxylate + 6 Ferricytochrome b5 + 4 H2O (R07509, EC 1.14.18.9). Catalysed by methylsterol monooxygenase: msmo1 (133404114).
8. 4alpha-Methylzymosterol-4-carboxylate => 3-Keto-4-methylzymosterol. 4alpha-Methylzymosterol-4-carboxylate + NADP+ <=> 3-Keto-4-methylzymosterol + NADPH + H+ + CO2 (R07494, EC 1.1.1.170). Catalysed by sterol-4alpha-carboxylate 3-dehydrogenase (decarboxylating): nsdhl (133407696).
9. 3-Keto-4-methylzymosterol => 4alpha-Methylzymosterol. 3-Keto-4-methylzymosterol + NADPH + H+ <=> 4alpha-Methylzymosterol + NADP+ (R07495, EC 1.1.1.270). Catalysed by 17beta-estradiol 17-dehydrogenase / 3beta-hydroxysteroid 3-dehydrogenase: 133406482, 133411357.
10. 4alpha-Methylzymosterol => 4alpha-Carboxy-5alpha-cholesta-8,24-dien-3beta-ol. 4alpha-Methylzymosterol + 6 Ferrocytochrome b5 + 3 Oxygen + 6 H+ <=> 4alpha-Carboxy-5alpha-cholesta-8,24-dien-3beta-ol + 6 Ferricytochrome b5 + 4 H2O (R12403, EC 1.14.18.9). Catalysed by methylsterol monooxygenase: msmo1.
11. 4alpha-Carboxy-5alpha-cholesta-8,24-dien-3beta-ol => Zymosterone. 4alpha-Carboxy-5alpha-cholesta-8,24-dien-3beta-ol + NADP+ <=> Zymosterone + NADPH + H+ + CO2 (R12404, EC 1.1.1.170). Catalysed by sterol-4alpha-carboxylate 3-dehydrogenase (decarboxylating): nsdhl.
12. Zymosterone => Zymosterol. Zymosterone + NADPH + H+ <=> Zymosterol + NADP+ (R12405, EC 1.1.1.270). Catalysed by 17beta-estradiol 17-dehydrogenase / 3beta-hydroxysteroid 3-dehydrogenase: 133406482, 133411357.
13. Zymosterol <=> 5alpha-Cholest-8-en-3beta-ol. Zymosterol + NADPH + H+ <=> 5alpha-Cholest-8-en-3beta-ol + NADP+ (R07498, EC 1.3.1.72). Catalysed by Delta24-sterol reductase: dhcr24 (133406598).
14. 5alpha-Cholest-8-en-3beta-ol => Lathosterol. Lathosterol <=> 5alpha-Cholest-8-en-3beta-ol (R03353, EC 5.3.3.5). Catalysed by cholestenol Delta-isomerase: ebp (133412832).
15. Lathosterol => 7-Dehydrocholesterol. Lathosterol + 2 Ferrocytochrome b5 + Oxygen + 2 H+ <=> 7-Dehydrocholesterol + 2 Ferricytochrome b5 + 2 H2O (R07215, EC 1.14.19.20). Catalysed by Delta7-sterol 5-desaturase: 133402484, 133416198.
16. 7-Dehydrocholesterol => Cholesterol. Cholesterol + NAD+ <=> 7-Dehydrocholesterol + NADH + H+ (R01451, EC 1.3.1.21). Catalysed by 7-dehydrocholesterol reductase: dhcr7 (133417728). Alternatively: Cholesterol + NADP+ <=> 7-Dehydrocholesterol + NADPH + H+ (R01456, EC 1.3.1.21). Catalysed by 7-dehydrocholesterol reductase: dhcr7.

Reaction sequence 2
1. 7-Dehydrocholesterol => Vitamin D3. 7-Dehydrocholesterol + hn <=> Vitamin D3 (R03311). Non-enzymatic.
2. Vitamin D3 => Calcidiol. Calcidiol + [Oxidized NADPH---hemoprotein reductase] + H2O <=> Vitamin D3 + [Reduced NADPH---hemoprotein reductase] + Oxygen (R03611, EC 1.14.14.24). Catalysed by vitamin D 25-hydroxylase: cyp2r1 (133416703).
3. Calcidiol => Calcitriol. Calcidiol + 2 Reduced adrenal ferredoxin + 2 H+ + Oxygen <=> Calcitriol + Oxidized adrenal ferredoxin + H2O (R03610, EC 1.14.15.18). Catalysed by calcidiol 1-monooxygenase (25-hydroxyvitamin D3 1alpha-hydroxylase): cyp27b1 (133408676).

Further reactions
- Obtusifoliol => 4alpha-Methyl-5alpha-ergosta-8,14,24(28)-trien-3beta-ol. Obtusifoliol + 3 [Reduced NADPH---hemoprotein reductase] + 3 Oxygen <=> 4alpha-Methyl-5alpha-ergosta-8,14,24(28)-trien-3beta-ol + Formate + 3 [Oxidized NADPH---hemoprotein reductase] + 4 H2O (R05731, EC 1.14.14.154). Catalysed by sterol 14alpha-demethylase: cyp51a1.
- 4alpha-Methyl-5alpha-ergosta-8,14,24(28)-trien-3beta-ol => 4alpha-Methylfecosterol. 4alpha-Methyl-5alpha-ergosta-8,14,24(28)-trien-3beta-ol + NADPH + H+ <=> 4alpha-Methylfecosterol + NADP+ (R07483, EC 1.3.1.70). Catalysed by Delta14-sterol reductase: tm7sf2.
- 4alpha-Methylfecosterol <=> 24-Methylenelophenol (R07484, EC 5.3.3.5). Catalysed by cholestenol Delta-isomerase: ebp.
- Delta7-Avenasterol => 5-Dehydroavenasterol. Delta7-Avenasterol + 2 Ferrocytochrome b5 + Oxygen + 2 H+ <=> 5-Dehydroavenasterol + 2 Ferricytochrome b5 + 2 H2O (R07486, EC 1.14.19.20). Catalysed by Delta7-sterol 5-desaturase: 133402484, 133416198.
- 5-Dehydroavenasterol <=> Isofucosterol (R07487, EC 1.3.1.21). Catalysed by 7-dehydrocholesterol reductase: dhcr7.
- Isofucosterol => beta-Sitosterol. Isofucosterol + NADPH + H+ <=> beta-Sitosterol + NADP+ (R07488, EC 1.3.1.-). Catalysed by Delta24-sterol reductase: dhcr24.
- Episterol => 5-Dehydroepisterol. Episterol + 2 Ferrocytochrome b5 + Oxygen + 2 H+ <=> 5-Dehydroepisterol + 2 Ferricytochrome b5 + 2 H2O (R07491, EC 1.14.19.20). Catalysed by Delta7-sterol 5-desaturase: 133402484, 133416198.
- 5-Dehydroepisterol <=> 24-Methylenecholesterol (R07492, EC 1.3.1.21). Catalysed by 7-dehydrocholesterol reductase: dhcr7.
- 24-Methylenecholesterol => Campesterol. 24-Methylenecholesterol + NADPH + H+ <=> Campesterol + NADP+ (R07493, EC 1.3.1.-). Catalysed by Delta24-sterol reductase: dhcr24.
- Episterol => 5,7,24(28)-Ergostatrienol. Episterol + 2 Ferrocytochrome b5 + Oxygen + 2 H+ <=> 5,7,24(28)-Ergostatrienol + 2 Ferricytochrome b5 + 2 H2O (R07505). Catalysed by Delta7-sterol 5-desaturase: 133402484, 133416198.
- 24-Methylenecholesterol => 24-epi-Campesterol. 24-Methylenecholesterol + NADPH + H+ <=> 24-epi-Campesterol + NADP+ (R11096, EC 1.3.1.-). Catalysed by Delta24-sterol reductase: dhcr24.
- Lanosterol <=> 24,25-Dihydrolanosterol. Lanosterol + NADPH + H+ <=> 24,25-Dihydrolanosterol + NADP+ (R03689, EC 1.3.1.72). Catalysed by Delta24-sterol reductase: dhcr24.
- Lanosterol => 4,4-Dimethyl-5alpha-cholesta-8,14,24-trien-3beta-ol. Lanosterol + 6 Reduced ferredoxin + 6 H+ + 3 Oxygen <=> 4,4-Dimethyl-5alpha-cholesta-8,14,24-trien-3beta-ol + Formate + 6 Oxidized ferredoxin + 4 H2O (R12323, EC 1.14.15.36). Catalysed by sterol 14alpha-demethylase: cyp51a1.
- 14-Demethyllanosterol <=> 4,4-Dimethyl-5alpha-cholesta-8-en-3beta-ol. 14-Demethyllanosterol + NADPH + H+ <=> 4,4-Dimethyl-5alpha-cholesta-8-en-3beta-ol + NADP+ (R07499, EC 1.3.1.72). Catalysed by Delta24-sterol reductase: dhcr24.
- Zymosterol <=> 5alpha-Cholesta-7,24-dien-3beta-ol (R04804, EC 5.3.3.5). Catalysed by cholestenol Delta-isomerase: ebp.
- 7-Dehydrodesmosterol <=> 7-Dehydrocholesterol. 7-Dehydrodesmosterol + NADPH + H+ <=> 7-Dehydrocholesterol + NADP+ (R07507, EC 1.3.1.72). Catalysed by Delta24-sterol reductase: dhcr24.
- Lathosterol <=> 5alpha-Cholesta-7,24-dien-3beta-ol. Lathosterol + NADP+ <=> 5alpha-Cholesta-7,24-dien-3beta-ol + NADPH + H+ (R05703, EC 1.3.1.72). Catalysed by Delta24-sterol reductase: dhcr24.
- Cholesterol <=> Desmosterol. Cholesterol + NADP+ <=> Desmosterol + H+ + NADPH (R01457, EC 1.3.1.72). Catalysed by Delta24-sterol reductase: dhcr24.
- Cholesterol <=> Cholesterol ester. Acyl-CoA + Cholesterol <=> CoA + Cholesterol ester (R01461, EC 2.3.1.26). Catalysed by sterol O-acyltransferase: soat1 (133406096), soat2 (133408754).
- Cholesterol ester => Cholesterol. Cholesterol ester + H2O <=> Cholesterol + Fatty acid (R01462, EC 3.1.1.13). Catalysed by lysosomal acid lipase/cholesteryl ester hydrolase: lipf (133417540); bile salt-stimulated lipase: 133400490, 133414110.
- Calcidiol => Secalciferol. Calcidiol + 2 Reduced adrenal ferredoxin + 2 H+ + Oxygen <=> Secalciferol + 2 Oxidized adrenal ferredoxin + H2O (R09516, EC 1.14.15.16). Catalysed by vitamin D3 24-hydroxylase: cyp24a1 (133408898).
- Calcitriol => Calcitetrol. Calcitriol + 2 Reduced adrenal ferredoxin + 2 H+ + Oxygen <=> Calcitetrol + 2 Oxidized adrenal ferredoxin + H2O (R09515, EC 1.14.15.16). Catalysed by vitamin D3 24-hydroxylase: cyp24a1.

Compounds on the reference map, across all species
Cholesterol; trans,trans-Farnesyl diphosphate; Squalene; (S)-2,3-Epoxysqualene; 7-Dehydrocholesterol; Lathosterol; Calcidiol; Calcitriol; Ergosterol; Lanosterol; beta-Sitosterol; Campesterol; Desmosterol; Cycloartenol; Obtusifoliol; Cycloeucalenol; Cholesterol ester; Presqualene diphosphate; 5alpha-Cholest-8-en-3beta-ol; Fecosterol; 4alpha-Methylzymosterol; 7-Dehydrodesmosterol; 14-Demethyllanosterol; 24,25-Dihydrolanosterol; Zymosterol; 5alpha-Cholesta-7,24-dien-3beta-ol; Ergosta-5,7,22,24(28)-tetraen-3beta-ol; Vitamin D2; Stigmasterol; Vitamin D3; Secalciferol; Brassicasterol; Isofucosterol; 24-Methylidenecycloartanol; 4,4-Dimethyl-5alpha-cholesta-8,14,24-trien-3beta-ol; 4alpha-Methyl-5alpha-ergosta-8,14,24(28)-trien-3beta-ol; 24-Methylenelophenol; 24-Ethylidenelophenol; 4alpha-Methylfecosterol; Episterol; 5-Dehydroepisterol; 24-Methylenecholesterol; Delta7-Avenasterol; 5-Dehydroavenasterol; 4alpha-Methylzymosterol-4-carboxylate; 3-Keto-4-methylzymosterol; 4,4-Dimethyl-5alpha-cholesta-8-en-3beta-ol; Calcitetrol; 24-epi-Campesterol; 4alpha-Carboxy-5alpha-cholesta-8,24-dien-3beta-ol; 3beta-Hydroxy-4beta,14alpha-dimethyl-9beta,19-cyclo-5alpha-ergost-24(24(1))-en-4alpha-carboxylate; 3beta-Hydroxyergosta-7,24(24(1))-dien-4alpha-carboxylate; 4alpha-Carboxy-stigmasta-7,24(24(1))-dien-3beta-ol; Cycloeucalenone; Episterone; Avenastenone; Zymosterone

Name of this pathway: Steroid biosynthesis - Phycodurus eques (leafy seadragon)
KEGG pathway pee00100
Class: Metabolism > Lipid metabolism

Modules complete in this genome
- Cholecalciferol biosynthesis (M00103)
- Cholesterol biosynthesis, FPP => cholesterol (M00101)

Related pathways
- Primary bile acid biosynthesis; Steroid hormone biosynthesis; Terpenoid backbone biosynthesis
